# Choline metabolism in cancer - Neophocaena asiaeorientalis asiaeorientalis (Yangtze finless porpoise)
KEGG pathway nasi05231
Organism: Neophocaena asiaeorientalis asiaeorientalis (Yangtze finless porpoise) (Eukaryotes > Animals > Mammals > Artiodactyla)
Projected from a reference pathway through KEGG orthologs, so not all of it need apply to this organism.
Class: Human Diseases > Cancer: overview

Abnormal choline metabolism is emerging as a metabolic hallmark that is associated with oncogenesis and tumour progression. Following transformation, oncogenic signalling via pathways such as the RAS and PI3K-AKT pathways, and transcription factors associated with oncogenesis such as hypoxia-inducible factor 1 (HIF1) mediate overexpression and activation of choline cycle enzymes, which causes increased levels of choline-containing precursors and breakdown products of membrane phospholipids. These products of choline phospholipid metabolism, such as phosphocholine (PCho), diacylglycerol (DAG) and phosphatidic acid, may function as second messengers that are essential for the mitogenic activity of growth factors, particularly in the activation of the ras-raf-1-MAPK cascade and protein kinase C pathway.

## Interactions and regulation (reference wiring, genes placed by orthology)
  EGF group (EGF, PDGFA, PDGFB, PDGFC, PDGFD) activates EGFR/PDGFRA/PDGFRB.
  EGFR/PDGFRA/PDGFRB activates GRB2 and PIK3CD group (PIK3CD, PIK3CB, PIK3CA, PIK3R3, PIK3R1, PIK3R2).
  GRB2 activates SOS2/SOS1.
  SOS2/SOS1 activates HRAS/KRAS/NRAS.
  HRAS/KRAS/NRAS activates RAF1 and RALGDS.
  HRAS/KRAS/NRAS indirectly activates PLD1/PLD2 and PLCG1.
  RAF1 indirectly activates PLD1/PLD2 and CHKB/CHKA.
  RAF1 activates MAP2K1/MAP2K2 by phosphorylation.
  MAP2K1/MAP2K2 activates MAPK3/MAPK1 by phosphorylation.
  MAPK3/MAPK1 inhibits PCYT1B/PCYT1A by phosphorylation.
  MAPK3/MAPK1 induces expression of PLA2G4E group (PLA2G4E, PLA2G4F, PLA2G4D, PLA2G4A, 112391147 [PLA2G4]).
  RALGDS activates MAPK8/MAPK10/MAPK9.
  RALGDS indirectly activates PLD1/PLD2 and CHKB/CHKA.
  MAPK8/MAPK10/MAPK9 inhibits PCYT1B/PCYT1A by phosphorylation.
  MAPK8/MAPK10/MAPK9 induces expression of PLA2G4E group.
  PIK3CD group activates Phosphatidylinositol-3,4,5-trisphosphate.
  PIK3CD group indirectly activates CHKB/CHKA and PLD1/PLD2.
  Phosphatidylinositol-3,4,5-trisphosphate activates PDPK1.
  PDPK1 activates AKT3/AKT1/AKT2.
  AKT3/AKT1/AKT2 inhibits TSC1/TSC2 by phosphorylation.
  RHEB activates MTOR.
  MTOR activates RPS6KB2/RPS6KB1 by phosphorylation.
  MTOR inhibits EIF4EBP1 by phosphorylation.
  SP1 indirectly activates SLC5A7 group (SLC5A7, SLC44A1, SLC44A5, SLC44A4, SLC44A2, SLC44A3, SLC22A1, SLC22A2, SLC22A3, SLC22A5, SLC22A4).
  HIF1A indirectly activates CHKB/CHKA.
  Phosphatidate activates RAF1, MTOR, PIP5K1B/PIP5K1C/PIP5K1A and RAC1/RAC2/RAC3.
  RAC1/RAC2/RAC3 indirectly activates WASF1/WASF2/WASF3.
  PIP5K1B/PIP5K1C/PIP5K1A indirectly activates WAS.
  JUN/FOS indirectly activates CHKB/CHKA.
  SP1 indirectly activates PLD1/PLD2.
  SP1 indirectly activates PCYT1B/PCYT1A.
  Diacylglycerol activates PRKCA/PRKCB/PRKCG.

## Genes
  PIP5K1B (112392537): phosphatidylinositol 4-phosphate 5-kinase type-1 beta [K00889; EC 2.7.1.68]
  PIP5K1C (112396291): phosphatidylinositol 4-phosphate 5-kinase type-1 gamma isoform X1 [K00889; EC 2.7.1.68]
  PIP5K1A (112411617): phosphatidylinositol 4-phosphate 5-kinase type-1 alpha isoform X1 [K00889; EC 2.7.1.68]
  DGKA (112394070): diacylglycerol kinase alpha isoform X1 [K00901; EC 2.7.1.107]
  DGKI (112397454): diacylglycerol kinase iota [K00901; EC 2.7.1.107]
  DGKK (112399159): diacylglycerol kinase kappa [K00901; EC 2.7.1.107]
  DGKQ (112399691): diacylglycerol kinase theta [K00901; EC 2.7.1.107]
  DGKZ (112402362): diacylglycerol kinase zeta isoform X1 [K00901; EC 2.7.1.107]
  DGKD (112404677): diacylglycerol kinase delta isoform X1 [K00901; EC 2.7.1.107]
  DGKH (112406656): diacylglycerol kinase eta isoform X1 [K00901; EC 2.7.1.107]
  DGKE (112408057): diacylglycerol kinase epsilon isoform X1 [K00901; EC 2.7.1.107]
  DGKB (112414539): diacylglycerol kinase beta isoform X1 [K00901; EC 2.7.1.107]
  DGKG (112415031): diacylglycerol kinase gamma isoform X1 [K00901; EC 2.7.1.107]
  PIK3CD (112402798): phosphatidylinositol 4,5-bisphosphate 3-kinase catalytic subunit delta isoform isoform X1 [K00922; EC 2.7.1.153]
  PIK3CB (112403325): phosphatidylinositol 4,5-bisphosphate 3-kinase catalytic subunit beta isoform [K00922; EC 2.7.1.153]
  PIK3CA (112406349): LOW QUALITY PROTEIN: phosphatidylinositol 4,5-bisphosphate 3-kinase catalytic subunit alpha isoform [K00922; EC 2.7.1.153]
  PCYT1B (112400726): choline-phosphate cytidylyltransferase [K00968; EC 2.7.7.15]
  PCYT1A (112404257): choline-phosphate cytidylyltransferase [K00968; EC 2.7.7.15]
  CHPT1 (112391032): diacylglycerol cholinephosphotransferase [K00994; EC 2.7.8.2]
  PLPP2 (112396380): LOW QUALITY PROTEIN: phospholipid phosphatase 2 [K01080; EC 3.1.3.4, 3.1.3.113, 3.1.3.114, 3.1.3.115]
  PLPP3 (112407066): phospholipid phosphatase 3 [K01080; EC 3.1.3.4, 3.1.3.113, 3.1.3.114, 3.1.3.115]
  PLPP1 (112413393): phospholipid phosphatase 1 isoform X1 [K01080; EC 3.1.3.4, 3.1.3.113, 3.1.3.114, 3.1.3.115]
  PLD1 (112392372): phospholipase D1 isoform X1 [K01115; EC 3.1.4.4]
  PLD2 (112394504): phospholipase D2 [K01115; EC 3.1.4.4]
  PLCG1 (112398380): 1-phosphatidylinositol 4,5-bisphosphate phosphodiesterase gamma-1 isoform X1 [K01116; EC 3.1.4.11]
  PIK3R3 (112400438): phosphatidylinositol 3-kinase regulatory subunit gamma [K02649]
  PIK3R1 (112404930): phosphatidylinositol 3-kinase regulatory subunit alpha isoform X1 [K02649]
  PIK3R2 (112414874): phosphatidylinositol 3-kinase regulatory subunit beta [K02649]
  PRKCA (112410312): protein kinase C alpha type [K02677; EC 2.7.11.13]
  HRAS (112402519): GTPase HRas isoform X1 [K02833]
  SOS2 (112391586): son of sevenless homolog 2 isoform X1 [K03099]
  SOS1 (112405189): son of sevenless homolog 1 isoform X1 [K03099]
  EGF (112397683): pro-epidermal growth factor isoform X1 [K04357]
  PDGFA (112412068): platelet-derived growth factor subunit A isoform X1 [K04359]
  EGFR (112412693): epidermal growth factor receptor isoform X1 [K04361; EC 2.7.10.1]
  PDGFRA (112400744): platelet-derived growth factor receptor alpha [K04363; EC 2.7.10.1]
  GRB2 (112410317): growth factor receptor-bound protein 2 [K04364]
  RAF1 (112407243): RAF proto-oncogene serine/threonine-protein kinase isoform X1 [K04366; EC 2.7.11.1]
  MAP2K1 (112393112): dual specificity mitogen-activated protein kinase kinase 1 [K04368; EC 2.7.12.2]
  MAP2K2 (112400165): dual specificity mitogen-activated protein kinase kinase 2 [K04369; EC 2.7.12.2]
  MAPK3 (112399342): mitogen-activated protein kinase 3 [K04371; EC 2.7.11.24]
  MAPK1 (112412232): mitogen-activated protein kinase 1 [K04371; EC 2.7.11.24]
  FOS (112394907): proto-oncogene c-Fos [K04379]
  RAC1 (112399896): ras-related C3 botulinum toxin substrate 1 [K04392]
  MAPK8 (112395723): mitogen-activated protein kinase 8 isoform X1 [K04440; EC 2.7.11.24]
  MAPK10 (112412478): mitogen-activated protein kinase 10 isoform X1 [K04440; EC 2.7.11.24]
  MAPK9 (112413113): mitogen-activated protein kinase 9 isoform X1 [K04440; EC 2.7.11.24]
  JUN (112407080): LOW QUALITY PROTEIN: transcription factor AP-1 [K04448]
  AKT3 (112405757): RAC-gamma serine/threonine-protein kinase isoform X1 [K04456; EC 2.7.11.1]
  AKT1 (112408453): RAC-alpha serine/threonine-protein kinase [K04456; EC 2.7.11.1]
  AKT2 (112415459): RAC-beta serine/threonine-protein kinase [K04456; EC 2.7.11.1]
  SP1 (112394040): transcription factor Sp1 [K04684]
  RPS6KB2 (112402503): ribosomal protein S6 kinase beta-2 [K04688; EC 2.7.11.1]
  RPS6KB1 (112408022): ribosomal protein S6 kinase beta-1 isoform X1 [K04688; EC 2.7.11.1]
  PDGFRB (112391109): platelet-derived growth factor receptor beta isoform X1 [K05089; EC 2.7.10.1]
  PDGFC (112400383): platelet-derived growth factor C isoform X1 [K05450]
  PDGFD (112415757): platelet-derived growth factor D isoform X1 [K05450]
  WAS (112415994): LOW QUALITY PROTEIN: wiskott-Aldrich syndrome protein [K05747]
  WASF2 (112414337): LOW QUALITY PROTEIN: wiskott-Aldrich syndrome protein family member 2 [K05748]
  WASF1 (112396956): wiskott-Aldrich syndrome protein family member 1 [K05753]
  WASF3 (112406573): WAS protein family, member 3 [K06083]
  LYPLA1 (112398178): LOW QUALITY PROTEIN: acyl-protein thioesterase 1 [K06128; EC 3.1.1.5]
  PDPK1 (112409350): 3-phosphoinositide-dependent protein kinase 1 isoform X1 [K06276; EC 2.7.11.1]
  SLC44A1 (112405327): choline transporter-like protein 1 [K06515]
  MTOR (112402675): serine/threonine-protein kinase mTOR isoform X1 [K07203; EC 2.7.11.1]
  EIF4EBP1 (112413144): eukaryotic translation initiation factor 4E-binding protein 1 [K07205]
  TSC1 (112411342): hamartin isoform X1 [K07206]
  TSC2 (112409519): tuberin isoform X1 [K07207]
  RHEB (112405904): GTP-binding protein Rheb [K07208]
  KRAS (112391643): GTPase KRas isoform X1 [K07827]
  NRAS (112413065): GTPase NRas [K07828]
  RAC2 (112410787): ras-related C3 botulinum toxin substrate 2 [K07860]
  RAC3 (112410198): ras-related C3 botulinum toxin substrate 3 [K07861]
  SLC22A1 (112401588): MFS transporter, OCT family, solute carrier family 22 (organic cation transporter), member 1 [K08198]
  SLC22A2 (112401587): MFS transporter, OCT family, solute carrier family 22 (organic cation transporter), member 2 [K08199]
  SLC22A3 (112401589): MFS transporter, OCT family, solute carrier family 22 (organic cation transporter), member 3 [K08200]
  SLC22A5 (112401376): MFS transporter, OCT family, solute carrier family 22 (organic cation transporter), member 4/5/21 [K08202]
  SLC22A4 (112401377): MFS transporter, OCT family, solute carrier family 22 (organic cation transporter), member 4/5/21 [K08202]
  HIF1A (112401826): hypoxia-inducible factor 1-alpha [K08268]
  RALGDS (112411278): ral guanine nucleotide dissociation stimulator isoform X1 [K08732]
  CHKB (112394648): choline/ethanolamine kinase [K14156; EC 2.7.1.32, 2.7.1.82]
  CHKA (112402211): choline/ethanolamine kinase [K14156; EC 2.7.1.32, 2.7.1.82]
  SLC5A7 (112408383): solute carrier family 5 (high affinity choline transporter), member 7 [K14387]
  SLC44A3 (112403629): solute carrier family 44 (choline transporter-like protein), member 3 [K15282]
  SLC44A5 (112392745): choline transporter-like protein 5 [K15377]
  SLC44A4 (112395414): choline transporter-like protein 4 [K15377]
  SLC44A2 (112400170): choline transporter-like protein 2 isoform X1 [K15377]
  112391147: cytosolic phospholipase A2 beta-like isoform X1 [K16342; EC 3.1.1.4]
  PLA2G4E (112391280): cytosolic phospholipase A2 epsilon [K16342; EC 3.1.1.4]
  PLA2G4F (112391289): cytosolic phospholipase A2 zeta isoform X1 [K16342; EC 3.1.1.4]
  PLA2G4D (112391290): cytosolic phospholipase A2 delta [K16342; EC 3.1.1.4]
  PLA2G4A (112403548): cytosolic phospholipase A2 [K16342; EC 3.1.1.4]
  PDGFB (112410849): platelet-derived growth factor subunit B [K17386]
  GPCPD1 (112412514): glycerophosphocholine phosphodiesterase GPCPD1 [K18695; EC 3.1.4.2]
  PRKCB (112399411): protein kinase C beta type isoform X1 [K19662; EC 2.7.11.13]
  PRKCG (112397907): protein kinase C gamma type [K19663; EC 2.7.11.13]
